Methane metabolism in Guopingia tenuis
Subsystem of 2763656.3 (emmamglass/ProbioticsAndWomensHealth), a genome-scale metabolic model of Guopingia tenuis. It holds 10 reactions and 19 genes.
The model file names no subsystems; reactions are grouped by the subsystem or pathway that their identifiers have in BiGG, VMH, KEGG or MetaCyc, so a group may be only a fragment of its pathway.
Gene identifiers with a prefix, such as cgeo:CGEO_1581, appear to be sequence matches in KEGG and can belong to other species.

1. Hydrogen:Coenzyme F420 Oxidoreductase, EC 1.12.98.1
   Coenzyme F420 + H+ + H2 <=> Reduced coenzyme F420  (cytosol)
   Genes: cgeo:CGEO_1581

2. S-FORMYLGLUTATHIONE-HYDROLASE-RXN, EC 3.1.2.12
   S-Formylglutathione + H2O <=> GSH + Formate + H+  (cytosol)
   Genes: pgi:PG_0425

3. Formate dehydrogenase (NADP+), EC 1.17.1.10, 1.2.1.43
   NADP + Formate => NADPH + CO2  (cytosol)
   Genes: dgi:Desgi_0792 or dov:DSCO28_53000

4. Fructose-Bisphosphate Aldolase, Putative, EC 4.1.2.13
   Glycerone-phosphate + Glyceraldehyde3-phosphate <=> D-fructose-1,6-bisphosphate  (cytosol)
   Genes: ess:ATZ33_03700 or puf:UFO1_3742 or cmiu:B1H56_00960

5. Fructose-1,6-Bisphosphatase, Putative / D-Fructose-1,6-Bisphosphate 1-Phosphohydrolase, Putative / Fbpase, Putative, EC 3.1.3.11
   D-fructose-1,6-bisphosphate + H2O <=> D-fructose-6-phosphate + Phosphate  (cytosol)
   Genes: cmiu:B1H56_12605

6. Phosphofructokinase, EC 2.7.1.11
   ATP + D-fructose-6-phosphate <=> ADP + H+ + D-fructose-1,6-bisphosphate  (cytosol)
   Genes: cmiu:B1H56_07930 or cmiu:B1H56_02545

7. D-Arabino-Hex-3-Ulose-6-Phosphate Isomerase, EC 5.3.1.27
   D-arabino-6-Phospho-hex-3-ulose <=> D-fructose-6-phosphate  (cytosol)
   Genes: bfd:NCTC4823_03792 or eav:EH197_02720 or aarg:Aargi30884_04660

8. carbon-monoxide,water:ferredoxin oxidoreductase, EC 1.2.7.4
   CO2 + 3 H+ + Reducedferredoxin <=> CO + H2O + Oxidizedferredoxin  (cytosol)
   Genes: mig:Metig_1358 or ctx:Clo1313_2034 or mif:Metin_1030

9. Methylamine:L-glutamate N-methyltransferase, EC 2.1.1.21
   Methanamine + L-Glutamate <=> N-Methyl-L-glutamate + NH3  (cytosol)
   Genes: metg:HT051_11895 or mfv:Mfer_1106

10. 5,10-methylenetetrahydromethanopterin:glycine hydroxymethyltransferase, EC 2.1.2.-, 2.1.2.1
   H4MPT + L-Serine <=> 5,10-Methylenetetrahydromethanopterin + H2O + Glycine  (cytosol)
   Genes: cmiu:B1H56_03375

Genes: dgi:Desgi_0792, dov:DSCO28_53000, cmiu:B1H56_12605, cgeo:CGEO_1581, pgi:PG_0425, ess:ATZ33_03700, puf:UFO1_3742, cmiu:B1H56_00960, mig:Metig_1358, ctx:Clo1313_2034, mif:Metin_1030, metg:HT051_11895, mfv:Mfer_1106, cmiu:B1H56_03375, cmiu:B1H56_07930, cmiu:B1H56_02545, bfd:NCTC4823_03792, eav:EH197_02720, aarg:Aargi30884_04660